Organism: Methanosphaera stadtmanae DSM 3091, genome GCF_000012545.1 (Euryarchaeota); 1 of 15 orthologous groups of one pathway present.

- NuoI, Formate hydrogenlyase subunit 6/NADH:ubiquinone oxidoreductase 23 kD subunit (chain I) (COG1143; EC 7.1.1.2): MSP_RS06125 (WP_011406811.1, 264 aa), MSP_RS06885 (WP_011406956.1, 256 aa), MSP_RS07185 (WP_011407015.1, 175 aa)
Not found in this genome: NuoB (COG0377), NuoD (COG0649), NuoK (COG0713), NuoA (COG0838), NuoJ (COG0839), NuoC (COG0852), NuoH (COG1005), NuoN (COG1007), NuoM (COG1008), NuoL (COG1009), NuoG (COG1034), NuoF (COG1894), NuoE (COG1905), NDUFA12 (COG3761)

Pathway or system: NADH dehydrogenase.
